Protein biosynthesis > organelle machinery > mitochondrial ribosome > small ribosomal subunit proteome > component mtRPS19
Glycine max, MapMan bin assignment (PLAZA 5.0)

Identifier: 17.7.1.2.17
Parent bin: Protein biosynthesis > organelle machinery > mitochondrial ribosome > small ribosomal subunit proteome

Genes assigned to this bin (2):
- LOC100305608 (putative ribosomal protein S19)
- LOC100782150 (ribosomal protein S19, mitochondrial)
